One subsystem of AGORA2 Agrobacterium fabrum str C58, a genome-scale metabolic model of Agrobacterium fabrum str C58, version 2.01: 17 reactions and 17 genes.

1. L-aspartate oxidase, EC 1.4.3.16
   L-aspartate + H2O + O2 => Hydrogen peroxide + Ammonium + Oxaloacetate  (cytosol)
   Genes: ATU_RS19145 [Atu4097]
   MetaNetX MNXR81763

2. L-aspartate oxidase, EC 1.4.3.16
   L-aspartate + Fumarate => H+ + Iminoaspartate + Succinate  (cytosol)

3. quinolinate synthase, EC 4.1.99.-
   Dihydroxyacetone phosphate + Iminoaspartate => 2 H2O + phosphate + quinolinate(2-)  (cytosol)
   Genes: 176299.1.3916.peg
   MetaNetX MNXR84092

4. Nicotinate-Nucleotide Diphosphorylase (Carboxylating), EC 2.4.2.19
   2 H+ + 5-Phospho-alpha-D-ribose 1-diphosphate + quinolinate(2-) => CO2 + Nicotinate D-ribonucleotide + Diphosphate  (cytosol)
   Genes: 176299.1.3914.peg
   Rhea 12736; KEGG R03348; MetaNetX MNXR101980

5. Nicotinate-Nucleotide Adenylyltransferase, EC 2.7.7.1, 2.7.7.18
   ATP + H+ + Nicotinate D-ribonucleotide => Deamino-NAD+ + Diphosphate  (cytosol)
   Genes: 176299.1.2788.peg
   Rhea 22863; KEGG R03005; MetaNetX MNXR101978

6. NAD synthase (nh3), EC 6.3.1.5, 6.3.5.1
   ATP + Deamino-NAD+ + Ammonium => AMP + H+ + NAD+ + Diphosphate  (cytosol)
   Genes: 176299.1.1676.peg
   Rhea 21191; KEGG R00189; MetaNetX MNXR101897

7. NAD Synthase (Glutamine-Hydrolysing), EC 6.3.5.1
   ATP + Deamino-NAD+ + L-glutamine + H2O => AMP + L-glutamate + H+ + NAD+ + Diphosphate  (cytosol)
   Genes: ATU_RS08130 [Atu1657]
   Rhea 24387; KEGG R00257; MetaNetX MNXR97678

8. Nicotinate-nucleotide dimethylbenzimidazole phosphoribosyltransferase, EC 2.4.2.21
   5,6-Dimethylbenzimidazole + Nicotinate D-ribonucleotide => N1-(5-Phospho-alpha-D-ribosyl)-5,6-dimethylbenzimidazole + H+ + Nicotinate  (cytosol)
   Genes: cobT [Atu1890]
   MetaNetX MNXR3837

9. NAPRTase, EC 2.4.2.11
   H+ + Nicotinate + 5-Phospho-alpha-D-ribose 1-diphosphate => Nicotinate D-ribonucleotide + Diphosphate  (cytosol)
   Genes: pncB [Atu0213]
   MetaNetX MNXR101910

10. Nicotinate D-Ribonucleotide Phosphohydrolase, EC 3.1.3.-, 3.1.3.5
   H2O + Nicotinate D-ribonucleotide => Nicotinate D-ribonucleoside + phosphate  (cytosol)
   Genes: ATU_RS17530 [Atu3770]
   Rhea 30938; KEGG R03346; MetaNetX MNXR102027

11. nucleotide phosphatase, EC 2.4.2.1
   H+ + Nicotinate + alpha-D-Ribose 1-phosphate <=> Nicotinate D-ribonucleoside + phosphate  (cytosol)
   Genes: ATU_RS00630 [Atu0131] or ATU_RS03160 [Atu0645]
   MetaNetX MNXR3856

12. L-aspartate oxidase, EC 1.4.3.16
   L-aspartate + O2 => Hydrogen peroxide + H+ + Iminoaspartate  (cytosol)
   Genes: 176299.1.3915.peg
   MetaNetX MNXR81767

13. NAD Kinase, EC 2.7.1.23
   ATP + NAD+ => ADP + H+ + NADP+  (cytosol)
   Genes: ATU_RS06635 [Atu1345]
   Rhea 18632; KEGG R00104; MetaNetX MNXR101882

14. NAD kinase (dTTP), EC 2.7.1.23
   dTTP + NAD+ => dTDP + H+ + NADP+  (cytosol)
   Genes: ATU_RS06635 [Atu1345]
   MetaNetX MNXR94325

15. Purine-Nucleoside Phosphorylase, EC 2.4.2.-, 2.4.2.1
   phosphate + N-Ribosylnicotinamide <=> H+ + Nicotinamide + alpha-D-Ribose 1-phosphate  (cytosol)
   Genes: ATU_RS03160 [Atu0645] or ATU_RS00630 [Atu0131]
   KEGG R02294; MetaNetX MNXR103048

16. nicotinamidase, EC 3.5.1.19
   H2O + Nicotinamide => Nicotinate + Ammonium  (cytosol)
   Genes: pncA [Atu2066]
   MetaNetX MNXR83458

17. NAD(P) transhydrogenase (B-specific), EC 1.6.1.1
   NAD+ + NADPH <=> NADH + NADP+  (cytosol)
   Genes: sthA [Atu1661] or ATU_RS12150 [Atu2493] or ATU_RS12155 [Atu2494]
   MetaNetX MNXR3771

Genes: ATU_RS19145, 176299.1.3915.peg, ATU_RS06635, 176299.1.1676.peg, ATU_RS08130, pncB, pncA, 176299.1.2788.peg, cobT, 176299.1.3914.peg, ATU_RS00630, ATU_RS03160, ATU_RS17530, 176299.1.3916.peg, sthA, ATU_RS12150, ATU_RS12155

Subsystem: NAD metabolism